L-dopa and L-dopachrome biosynthesis in Schizocladia ischiensis
Subsystem of phaeogem Schizocladia ischiensis, a genome-scale metabolic model of Schizocladia ischiensis. It holds 3 reactions and 3 genes.

1. L-Tyrosine,L-dopa:oxygen oxidoreductase
   L-tyrosine + dioxygen -> dopaquinone + H2O  (cytosol)
   Genes: (S_ischiensis_contig6_16352_1) or (S_ischiensis_contig42_12741_1) or (S_ischiensis_contig65_17371_1)

2. rxn02609
   dopaquinone + leucodopachrome -> L-dopachrome + L-dopa  (cytosol)

3. rxn11972
   dopaquinone -> H+ + leucodopachrome  (cytosol)